Base excision repair - Qipengyuania soli
KEGG pathway qso03410
Organism: Qipengyuania soli (Prokaryotes > Bacteria > Alphaproteobacteria > Qipengyuania)
Derived from the reference map by orthology, which does not show that the pathway is active here.
Class: Genetic Information Processing > Replication and repair

[Genes]
nth (IRL76_10690): endonuclease III [K10773; EC 3.2.2.-, 4.2.99.18]
IRL76_14165: endonuclease III [K10773; EC 3.2.2.-, 4.2.99.18]
ung (IRL76_13560): uracil-DNA glycosylase [K03648; EC 3.2.2.27]
mutY (IRL76_08360): A/G-specific adenine glycosylase [K03575; EC 3.2.2.31]
mutM (IRL76_14385): bifunctional DNA-formamidopyrimidine glycosylase/DNA-(apurinic or apyrimidinic site) lyase [K10563; EC 3.2.2.23, 4.2.99.18]
IRL76_02055: DNA-3-methyladenine glycosylase 2 family protein [K01247; EC 3.2.2.21]
IRL76_04770: UdgX family uracil-DNA binding protein [K21929; EC 3.2.2.27]
IRL76_06395: hypothetical protein [K21929; EC 3.2.2.27]
xth (IRL76_12860): exodeoxyribonuclease III [K01142; EC 3.1.11.2]
xth (IRL76_13745): exodeoxyribonuclease III [K01142; EC 3.1.11.2]
polA (IRL76_11660): DNA polymerase I [K02335; EC 2.7.7.7]
recJ (IRL76_04840): single-stranded-DNA-specific exonuclease RecJ [K07462; EC 3.1.-.-]
ligA (IRL76_06650): NAD-dependent DNA ligase LigA [K01972; EC 6.5.1.2]
